Entner-Doudoroff pathway II (non-phosphorylative) in Hypericibacter adhaerens
Subsystem of Hypericibacter-adhaerens (paromita98/RECONSTRUCTION-OF-GENOME-SCALE-METABOLIC-MODEL), a genome-scale metabolic model of Hypericibacter adhaerens. It holds 20 reactions and 4 genes.

reaction | equation | compartment | EC | gene rule | PMID
rxn01107_c0: D-Glucono-1,5-lactone lactonohydrolase | H2O + Gluconolactone → H+ + GLCN | cytosol | 3.1.1.17 | - | -
rxn01121_c0: D-gluconate hydro-lyase (2-dehydro-3-deoxy-D-gluconate-forming) | GLCN → H2O + 2-keto-3-deoxygluconate | cytosol | 4.2.1.140, 4.2.1.39 | - | -
rxn01829_c0: L-Arabinono-1,5-lactone lactonohydrolase | H2O + L-Arabinono-1,5-lactone → H+ + L-Arabinonate | cytosol | 3.1.1.17 | - | -
rxn02100_c0: L-Gulono-1,4-lactone lactonohydrolase | H2O + L-Gulonolactone ⇌ H+ + Gulonate | cytosol | 3.1.1.17 | - | -
rxn02663_c0: epsilon-Caprolactone lactonohydrolase | H2O + 2-Oxepanone → H+ + 6-Hydroxyhexanoate | cytosol | 3.1.1.17 | - | -
rxn02936_c0: 3-Phospho-D-erythronate hydro-lyase | 3-Phospho-D-erythronate ⇌ H2O + Phosphoenol-4-deoxy-3-tetrulosonate | cytosol | 4.2.1.11 | NZ_CP042582_1_2537377_2536100 or NZ_CP042582_1_3350804_3352039 | -
rxn03275_c0: L-Dehydroascorbate lactonohydrolase | H2O + Dehydroascorbate → 2,3-Dioxo-L-gulonate | cytosol | 3.1.1.17 | - | -
rxn08647_c0: ATP:(R)-glycerate 2-phosphotransferase | ATP + Glycerate → H+ + ADP + 2-Phospho-D-glycerate | cytosol | 2.7.1.165 | NZ_CP042582_1_4464537_4465775 | -
rxn00459_c0: 2-phospho-D-glycerate hydro-lyase (phosphoenolpyruvate-forming) | 2-Phospho-D-glycerate ⇌ H2O + Phosphoenolpyruvate | cytosol | 4.2.1.11 | NZ_CP042582_1_2537377_2536100 or NZ_CP042582_1_3350804_3352039 | -
rxn00148_c0: ATP:pyruvate 2-O-phosphotransferase | H+ + ADP + Phosphoenolpyruvate → Pyruvate + ATP | cytosol | 2.7.1.40 | NZ_CP042582_1_4466086_4467474 | -
rxn05938_c0: pyruvate ferredoxin oxidoreductase | H+ + CO2 + Acetyl-CoA + 2 Reducedferredoxin ⇌ Pyruvate + CoA + 2 Oxidizedferredoxin | cytosol | 1.2.7.1, 1.2.7.2 | - | -
rxn10951_c0: PDH2 | 2 H+ + Pyruvate + CoA + FMN → CO2 + Acetyl-CoA + FMNH2 | cytosol | 1.2.7.1, 1.2.7.2 | - | -
rxn05940_c0: 2-oxobutanoate:ferredoxin 2-oxidoreductase (CoA-propionylating) | CoA + 2-Oxobutyrate + 2 Oxidizedferredoxin → H+ + CO2 + Propionyl-CoA + 2 Reducedferredoxin | cytosol | 1.2.7.1, 1.2.7.2 | - | -
rxn00304_c0: GTP:pyruvate 2-O-phosphotransferase | H+ + Phosphoenolpyruvate + GDP → Pyruvate + GTP | cytosol | 2.7.1.40 | NZ_CP042582_1_4466086_4467474 | -
rxn00411_c0: CTP:pyruvate 2-O-phosphotransferase | H+ + Phosphoenolpyruvate + CDP → Pyruvate + CTP | cytosol | 2.7.1.40 | NZ_CP042582_1_4466086_4467474 | -
rxn00460_c0: UTP:pyruvate 2-O-phosphotransferase | H+ + UDP + Phosphoenolpyruvate → Pyruvate + UTP | cytosol | 2.7.1.40 | NZ_CP042582_1_4466086_4467474 | -
rxn00517_c0: ITP:pyruvate 2-O-phosphotransferase | H+ + Phosphoenolpyruvate + IDP → Pyruvate + ITP | cytosol | 2.7.1.40 | NZ_CP042582_1_4466086_4467474 | -
rxn00840_c0: dATP:pyruvate 2-O-phosphotransferase | H+ + Phosphoenolpyruvate + dADP → Pyruvate + dATP | cytosol | 2.7.1.40 | NZ_CP042582_1_4466086_4467474 | -
rxn01354_c0: dGTP:pyruvate 2-O-phosphotransferase | H+ + Phosphoenolpyruvate + dGDP → Pyruvate + dGTP | cytosol | 2.7.1.40 | NZ_CP042582_1_4466086_4467474 | -
rxn01667_c0: NTP:pyruvate O2-phosphotransferase | H+ + Phosphoenolpyruvate + NDP → Pyruvate + NTP | cytosol | 2.7.1.40 | NZ_CP042582_1_4466086_4467474 | -